# PGSC0003DMG400021599 targets

Organism: Solanum tuberosum
Source: PlantRegMap
Method: promoter scan with the factor's binding motif, no further support

Genes with the motif in their promoter (384):
PGSC0003DMG400039904, PGSC0003DMG400013881, PGSC0003DMG401026585, PGSC0003DMG400042066, SS16, PGSC0003DMG401019860, PGSC0003DMG400018396, PGSC0003DMG400025244, PGSC0003DMG400003227, PGSC0003DMG400040673, PGSC0003DMG400002658, PGSC0003DMG401029471, PGSC0003DMG401031484, PGSC0003DMG400004826, PGSC0003DMG400025762, PGSC0003DMG400004093, PGSC0003DMG402027033, PGSC0003DMG400025981, PGSC0003DMG400023151, PGSC0003DMG400011785, PGSC0003DMG400011542, PGSC0003DMG400022930, PGSC0003DMG400039265, PGSC0003DMG400029088, PGSC0003DMG400035162,
PGSC0003DMG400001962, PGSC0003DMG400000782, PGSC0003DMG400010517, PGSC0003DMG400030919, PGSC0003DMG400025980, PGSC0003DMG402027676, PGSC0003DMG400024535, PGSC0003DMG400021836, PGSC0003DMG400006133, PGSC0003DMG400005730, PGSC0003DMG400008557, PGSC0003DMG400008091, PGSC0003DMG400038599, PGSC0003DMG400021111, ndhI, PGSC0003DMG400007729, PGSC0003DMG400000761, PGSC0003DMG400025376, PGSC0003DMG400043483, PGSC0003DMG400018956, PGSC0003DMG400016535, PGSC0003DMG400016007, PGSC0003DMG400017943, PGSC0003DMG400023810, PGSC0003DMG400001299,
PGSC0003DMG400027582, PGSC0003DMG403010654, PGSC0003DMG400002246, PGSC0003DMG400025217, PGSC0003DMG400028992, PGSC0003DMG401014333, PGSC0003DMG400025010, PGSC0003DMG400028674, PGSC0003DMG400030877, PGSC0003DMG400011104, PGSC0003DMG400024583, PGSC0003DMG400019712, PGSC0003DMG400024313, PGSC0003DMG400042294, PGSC0003DMG400022529, PGSC0003DMG400021982, PGSC0003DMG400001547, PGSC0003DMG400007827, PGSC0003DMG400000525, PGSC0003DMG400020109, PGSC0003DMG400029349, PGSC0003DMG400014669, PGSC0003DMG400046740, PGSC0003DMG400012697, PGSC0003DMG400031430,
PGSC0003DMG400001779, PGSC0003DMG400035925, PGSC0003DMG400046771, PGSC0003DMG400030335, PGSC0003DMG400045357, PGSC0003DMG400017886, PGSC0003DMG400024161, PGSC0003DMG400029485, PGSC0003DMG400045699, PGSC0003DMG400023180, PGSC0003DMG402007901, PGSC0003DMG400032778, PGSC0003DMG400011590, PGSC0003DMG400003507, PGSC0003DMG400009454, PGSC0003DMG400000062, PGSC0003DMG400030222, PGSC0003DMG402026733, PGSC0003DMG400005837, PGSC0003DMG400015469, PGSC0003DMG400000460, PGSC0003DMG400035688, PGSC0003DMG400035805, PGSC0003DMG402009319, PGSC0003DMG400016984,
PGSC0003DMG400001722, PGSC0003DMG401010796, PGSC0003DMG400008263, PGSC0003DMG400026344, PGSC0003DMG400015337, PGSC0003DMG400045368, PGSC0003DMG400030068, PGSC0003DMG400019170, PGSC0003DMG400006134, PGSC0003DMG400017936, PGSC0003DMG400044387, PGSC0003DMG400032154, PGSC0003DMG400040665, PGSC0003DMG400030511, PGSC0003DMG400029735, PGSC0003DMG401004219, PGSC0003DMG400042464, PGSC0003DMG400000780, PGSC0003DMG400045731, PGSC0003DMG400006661, PGSC0003DMG400026638, PGSC0003DMG401007414, PGSC0003DMG400004419, PGSC0003DMG400025474, PGSC0003DMG400019363,
PGSC0003DMG402022600, PGSC0003DMG400023742, PGSC0003DMG400024200, PGSC0003DMG400029475, PGSC0003DMG400010118, PGSC0003DMG400015468, PGSC0003DMG400029028, PGSC0003DMG400045865, PGSC0003DMG400005130, PGSC0003DMG400027651, PGSC0003DMG400018145, PGSC0003DMG400019192, PGSC0003DMG400001622, PGSC0003DMG401007028, PGSC0003DMG400043543, PGSC0003DMG400022715, PGSC0003DMG402014331, PGSC0003DMG400012903, PGSC0003DMG400014496, PGSC0003DMG400046040, PGSC0003DMG400021979, PGSC0003DMG400009451, PGSC0003DMG400009919, PGSC0003DMG400027155, PGSC0003DMG400039574,
PGSC0003DMG402011550, PGSC0003DMG400004040, PGSC0003DMG400024190, PGSC0003DMG400014727, PGSC0003DMG400023475, PGSC0003DMG400036603, PGSC0003DMG400042081, PGSC0003DMG400027777, PGSC0003DMG400025688, PGSC0003DMG400016420, PGSC0003DMG400019147, PGSC0003DMG400034652, PGSC0003DMG400039839, PGSC0003DMG400008822, PGSC0003DMG400047169, PGSC0003DMG400039483, PGSC0003DMG400025861, PGSC0003DMG400006668, PGSC0003DMG400008162, PGSC0003DMG400043542, PGSC0003DMG400007326, PGSC0003DMG400021613, PGSC0003DMG400023461, PGSC0003DMG400035703, PGSC0003DMG400005792,
PGSC0003DMG400008741, PGSC0003DMG403008136, PGSC0003DMG400031428, PGSC0003DMG400028899, PGSC0003DMG400002630, PGSC0003DMG400035998, PGSC0003DMG400013896, PGSC0003DMG400011003, PGSC0003DMG400002924, PGSC0003DMG400040175, PGSC0003DMG400012825, PGSC0003DMG401000007, PGSC0003DMG400013212, PGSC0003DMG403008678, PGSC0003DMG400004614, PGSC0003DMG400016115, PGSC0003DMG400022507, PGSC0003DMG400046272, PGSC0003DMG400016119, PGSC0003DMG400000433, PGSC0003DMG400013326, PGSC0003DMG402017464, PGSC0003DMG400033129, PGSC0003DMG400030607, PGSC0003DMG401019891,
PGSC0003DMG400005472, PGSC0003DMG400013576, PGSC0003DMG400045575, PGSC0003DMG400043938, PGSC0003DMG400011658, PGSC0003DMG400005844, PGSC0003DMG400037144, PGSC0003DMG400017971, PGSC0003DMG402025809, PGSC0003DMG400047323, PGSC0003DMG400018561, PGSC0003DMG400017631, PGSC0003DMG401017153, PGSC0003DMG400027126, PGSC0003DMG400037009, PGSC0003DMG402028565, PGSC0003DMG400046835, PGSC0003DMG400011722, PGSC0003DMG400004833, PGSC0003DMG400020983, PGSC0003DMG400014987, PGSC0003DMG400030631, PGSC0003DMG400014853, PGSC0003DMG400016858, PGSC0003DMG401027676,
PGSC0003DMG400007540, PGSC0003DMG400014849, PGSC0003DMG400042498, PGSC0003DMG400013135, PGSC0003DMG400045448, PGSC0003DMG401022195, PGSC0003DMG400002127, PGSC0003DMG402005949, PGSC0003DMG400012420, PGSC0003DMG400012638, PGSC0003DMG400023243, PGSC0003DMG400037392, PGSC0003DMG400013488, PGSC0003DMG400024054, PGSC0003DMG400040201, PGSC0003DMG400023137, PGSC0003DMG400001708, PGSC0003DMG400022413, PGSC0003DMG400001469, PGSC0003DMG400017065, PGSC0003DMG400011544, PGSC0003DMG400003828, PGSC0003DMG400008632, PGSC0003DMG400037052, PGSC0003DMG400024244,
PGSC0003DMG400001533, PGSC0003DMG400045860, PGSC0003DMG400028728, PGSC0003DMG402012256, PGSC0003DMG400024008, PGSC0003DMG400043903, PGSC0003DMG400018190, PGSC0003DMG400039443, PGSC0003DMG400004448, PGSC0003DMG400026937, PGSC0003DMG402017944, PGSC0003DMG400036912, PGSC0003DMG400013684, PGSC0003DMG400012341, PGSC0003DMG400046720, PGSC0003DMG400024125, PGSC0003DMG400023339, PGSC0003DMG400047035, PGSC0003DMG400005539, PGSC0003DMG400012290, PGSC0003DMG400011147, PGSC0003DMG400033099, PGSC0003DMG400016287, PGSC0003DMG400015447, PGSC0003DMG400033149,
PGSC0003DMG400006231, PGSC0003DMG400013827, PGSC0003DMG400004802, PGSC0003DMG400006036, PGSC0003DMG401023052, PGSC0003DMG400018445, PGSC0003DMG400046827, PGSC0003DMG400026613, PGSC0003DMG400017347, PGSC0003DMG400037106, PGSC0003DMG400021818, PGSC0003DMG400001812, PGSC0003DMG400009555, PGSC0003DMG400024884, PGSC0003DMG400000237, PGSC0003DMG401012965, PGSC0003DMG400015534, PGSC0003DMG400040321, PGSC0003DMG400024696, PGSC0003DMG400031350, PGSC0003DMG400000778, PGSC0003DMG400004938, PGSC0003DMG400015616, PGSC0003DMG400034641, PGSC0003DMG400002202,
PGSC0003DMG400040634, PGSC0003DMG402026177, PGSC0003DMG400028407, PGSC0003DMG400024486, PGSC0003DMG400017308, PGSC0003DMG400039174, PGSC0003DMG400034737, PGSC0003DMG400020168, PGSC0003DMG400012556, PGSC0003DMG400027312, PGSC0003DMG400031269, PGSC0003DMG400037029, PGSC0003DMG400011212, PGSC0003DMG402000796, PGSC0003DMG400030867, PGSC0003DMG400027747, PGSC0003DMG400044889, PGSC0003DMG400003772, PGSC0003DMG400026069, PGSC0003DMG400029319, PGSC0003DMG401009603, PGSC0003DMG400046970, PGSC0003DMG400042584, PGSC0003DMG400025072, PGSC0003DMG400007533,
PGSC0003DMG400004012, PGSC0003DMG400020484, PGSC0003DMG400010282, PGSC0003DMG401028626, PGSC0003DMG400023466, PGSC0003DMG400028980, PGSC0003DMG400005972, PGSC0003DMG400045280, PGSC0003DMG400014054, PGSC0003DMG400027427, PGSC0003DMG400025041, PGSC0003DMG400018947, PGSC0003DMG401023116, PGSC0003DMG400013973, PGSC0003DMG400040717, PGSC0003DMG400029318, PGSC0003DMG400042807, PGSC0003DMG400008896, PGSC0003DMG400026030, PGSC0003DMG402007625, PGSC0003DMG400009715, PGSC0003DMG400043385, PGSC0003DMG400014728, PGSC0003DMG400041859, PGSC0003DMG400022621,
PGSC0003DMG400018438, PGSC0003DMG400038419, PGSC0003DMG400034369, PGSC0003DMG400032140, PGSC0003DMG400010607, PGSC0003DMG400027677, PGSC0003DMG400036050, PGSC0003DMG401002869, PGSC0003DMG400046654, PGSC0003DMG400037954, PGSC0003DMG400005644, PGSC0003DMG400016286, PGSC0003DMG402000923, PGSC0003DMG402004755, PGSC0003DMG400014292, PGSC0003DMG400022309, PGSC0003DMG400016785, PGSC0003DMG400037163, PGSC0003DMG400045199, PGSC0003DMG400026470, PGSC0003DMG400020253, PGSC0003DMG400038427, PGSC0003DMG400044865, PGSC0003DMG400018996, PGSC0003DMG400012559,
PGSC0003DMG400024745, PGSC0003DMG400018411, PGSC0003DMG400028664, PGSC0003DMG400003089, PGSC0003DMG401012985, EIF5A3, PGSC0003DMG400021684, PGSC0003DMG400000322, PGSC0003DMG400000857
